Organism: Helianthus annuus
Source: SunflowerCyc enzyme list, placed on PMN pathways by enzyme name (computationally predicted pathway/genome database)

Steps:
1. queuine + a guanine34 in tRNA => a queuosine34 in tRNA + guanine (EC 2.4.2.64)
   enzyme: tRNA-guanine(34) transglycosylase, encoded by HanXRQChr02g0037061, HanXRQChr02g0039281

Genes (2): HanXRQChr02g0037061, HanXRQChr02g0039281

Pathway name: queuosine biosynthesis II (queuine salvage)

Identifier: PWY-8105
Pathway class: Queuosine Biosynthesis and Salvage
Evidence in the reference record: computational
